A KEGG organism pathway
Organism: Hymenobacter sediminicola (Prokaryotes > Bacteria > Bacteroidota > Hymenobacter)
Derived from the reference map by orthology, which does not show that the pathway is active here.

[Reaction sequence 1]
1. D-Glucose 1-phosphate => dTDP-glucose. dTTP + D-Glucose 1-phosphate <=> Diphosphate + dTDP-glucose (R02328, EC 2.7.7.24). Catalysed by glucose-1-phosphate thymidylyltransferase: H4317_17045, H4317_17920, rfbA (H4317_18685).
2. dTDP-glucose => dTDP-4-oxo-6-deoxy-D-glucose. dTDP-glucose <=> dTDP-4-oxo-6-deoxy-D-glucose + H2O (R06513, EC 4.2.1.46). Catalysed by dTDP-glucose 4,6-dehydratase: H4317_15165, rfbB (H4317_18695).
3. dTDP-4-oxo-6-deoxy-D-glucose <=> dTDP-4-dehydro-beta-L-rhamnose (R06514, EC 5.1.3.13). Catalysed by dTDP-4-dehydrorhamnose 3,5-epimerase: rfbC (H4317_02370), rfbC (H4317_13170).
4. dTDP-4-dehydro-beta-L-rhamnose => dTDP-L-rhamnose. dTDP-L-rhamnose + NADP+ <=> dTDP-4-dehydro-beta-L-rhamnose + NADPH + H+ (R02777, EC 1.1.1.133). Catalysed by dTDP-4-dehydrorhamnose reductase: H4317_04275, rfbD (H4317_15710).

[Reaction sequence 2]
1. UDP-N-acetyl-alpha-D-glucosamine => UDP-N-acetyl-2-amino-2-deoxy-D-glucuronate. UDP-N-acetyl-alpha-D-glucosamine + 2 NAD+ + H2O <=> UDP-N-acetyl-2-amino-2-deoxy-D-glucuronate + 2 NADH + 2 H+ (R00421, EC 1.1.1.136). Catalysed by UDP-N-acetyl-D-glucosamine/UDP-N-acetyl-D-galactosamine dehydrogenase: H4317_18705.
2. UDP-N-acetyl-2-amino-2-deoxy-D-glucuronate <=> UDP-N-acetyl-D-galactosaminuronic acid (R08706, EC 5.1.3.45). Catalysed by UDP-N-acetylglucosamine/UDP-N-acetyl-alpha-D-glucosaminouronate 4-epimerase: H4317_18690.
3. From the substrate of step 1: UDP-N-acetyl-alpha-D-glucosamine <=> UDP-N-acetyl-D-galactosamine (R00418, EC 5.1.3.7). Catalysed by UDP-N-acetylglucosamine/UDP-N-acetyl-alpha-D-glucosaminouronate 4-epimerase: H4317_18690.
4. UDP-N-acetyl-D-galactosamine => UDP-N-acetyl-D-galactosaminuronic acid. UDP-N-acetyl-D-galactosamine + 2 NAD+ + H2O <=> UDP-N-acetyl-D-galactosaminuronic acid + 2 NADH + 2 H+ (R06894, EC 1.1.1.-). Catalysed by UDP-N-acetyl-D-glucosamine/UDP-N-acetyl-D-galactosamine dehydrogenase: H4317_18705.

[Reaction sequence 3]
1. D-Glucose 1-phosphate => dTDP-glucose. Reaction R02328 (H4317_17045, H4317_17920, rfbA), as in step 1 of reaction sequence 1.
2. dTDP-glucose => dTDP-4-oxo-6-deoxy-D-glucose. Reaction R06513 (H4317_15165, rfbB), as in step 2 of reaction sequence 1.
3. dTDP-4-oxo-6-deoxy-D-glucose => dTDP-4-amino-4,6-dideoxy-D-galactose. dTDP-4-amino-4,6-dideoxy-D-galactose + 2-Oxoglutarate <=> dTDP-4-oxo-6-deoxy-D-glucose + L-Glutamate (R04438, EC 2.6.1.59). Catalysed by dTDP-4-amino-4,6-dideoxygalactose transaminase: rffA (H4317_15045).
4. dTDP-4-amino-4,6-dideoxy-D-galactose => dTDP-4-acetamido-4,6-dideoxy-alpha-D-galactose. Acetyl-CoA + dTDP-4-amino-4,6-dideoxy-D-galactose <=> CoA + dTDP-4-acetamido-4,6-dideoxy-alpha-D-galactose (R10142, EC 2.3.1.210). Catalysed by dTDP-4-amino-4,6-dideoxy-D-galactose acyltransferase: H4317_15155.

[Reaction sequence 4]
1. GDP-mannose => GDP-4-dehydro-6-deoxy-D-mannose. GDP-mannose <=> GDP-4-dehydro-6-deoxy-D-mannose + H2O (R00888, EC 4.2.1.47). Catalysed by GDPmannose 4,6-dehydratase: gmd (H4317_15095).
2. GDP-4-dehydro-6-deoxy-D-mannose => GDP-L-fucose. GDP-L-fucose + NADP+ <=> GDP-4-dehydro-6-deoxy-D-mannose + NADPH + H+ (R05692, EC 1.1.1.271). Catalysed by GDP-L-fucose synthase: H4317_15110, H4317_15120, H4317_15135.

[Reaction sequence 5 (genes listed for only part of it)]
1. UDP-N-acetyl-alpha-D-glucosamine => UDP-N-acetyl-2-amino-2-deoxy-D-glucuronate. Reaction R00421 (H4317_18705), as in step 1 of reaction sequence 2.
2. UDP-N-acetyl-2-amino-2-deoxy-D-glucuronate => UDP-2-acetamido-2-deoxy-alpha-D-ribo-hex-3-uluronate. UDP-N-acetyl-2-amino-2-deoxy-D-glucuronate + NAD+ <=> UDP-2-acetamido-2-deoxy-alpha-D-ribo-hex-3-uluronate + NADH + H+ (R10140, EC 1.1.1.335). Catalysed by UDP-N-acetyl-2-amino-2-deoxyglucuronate dehydrogenase: H4317_11580.
3. UDP-2-acetamido-2-deoxy-alpha-D-ribo-hex-3-uluronate => UDP-2-acetamido-3-amino-2,3-dideoxy-alpha-D-glucuronate. UDP-2-acetamido-2-deoxy-alpha-D-ribo-hex-3-uluronate + L-Glutamate <=> UDP-2-acetamido-3-amino-2,3-dideoxy-alpha-D-glucuronate + 2-Oxoglutarate (R10141, EC 2.6.1.98). Catalysed by UDP-2-acetamido-2-deoxy-ribo-hexuluronate aminotransferase: H4317_11590.
4. UDP-2-acetamido-3-amino-2,3-dideoxy-alpha-D-glucuronate => UDP-2,3-diacetamido-2,3-dideoxy-alpha-D-glucuronate. Acetyl-CoA + UDP-2-acetamido-3-amino-2,3-dideoxy-alpha-D-glucuronate <=> CoA + UDP-2,3-diacetamido-2,3-dideoxy-alpha-D-glucuronate (R10100, EC 2.3.1.201). Catalysed by UDP-2-acetamido-3-amino-2,3-dideoxy-glucuronate N-acetyltransferase: H4317_18710.
5. UDP-2,3-diacetamido-2,3-dideoxy-alpha-D-glucuronate => UDP-2,3-diacetamido-2,3-dideoxy-alpha-D-mannuronate. Reaction R09600. No gene is listed for this step.

[Further reactions]
* UDP-N-acetyl-alpha-D-glucosamine => UDP-2-acetamido-2,6-dideoxy-beta-L-arabino-hexos-4-ulose. UDP-N-acetyl-alpha-D-glucosamine <=> UDP-2-acetamido-2,6-dideoxy-beta-L-arabino-hexos-4-ulose + H2O (R09697, EC 4.2.1.115). Catalysed by UDP-N-acetylglucosamine 4,6-dehydratase: pseB (H4317_11520).
* UDP-glucose => UDP-glucuronate. UDP-glucose + H2O + 2 NAD+ <=> UDP-glucuronate + 2 NADH + 2 H+ (R00286, EC 1.1.1.22). Catalysed by UDPglucose 6-dehydrogenase: H4317_15170.
* D-Glucose 1-phosphate <=> CDP-glucose. CTP + D-Glucose 1-phosphate <=> Diphosphate + CDP-glucose (R00956, EC 2.7.7.33). Catalysed by glucose-1-phosphate cytidylyltransferase: rfbF (H4317_13180).
* D-Mannose 1-phosphate <=> GDP-mannose. GTP + D-Mannose 1-phosphate <=> Diphosphate + GDP-mannose (R00885, EC 2.7.7.13). Catalysed by mannose-1-phosphate guanylyltransferase: H4317_04360.

[Other genes on the map]
* galE (H4317_18700): UDP-glucose 4-epimerase GalE [K01784; EC 5.1.3.2]
* glf (H4317_03705): UDP-galactopyranose mutase [K01854; EC 5.4.99.9]
* H4317_14450: GDP-mannose 4,6-dehydratase [K08679; EC 5.1.3.6]
* H4317_05235: phosphoheptose isomerase [K01809; EC 5.3.1.8]
* glmM (H4317_17300): phosphoglucosamine mutase [K01840; EC 5.4.2.8]

[Compounds on the reference map, across all species]
UDP-glucose; UDP-N-acetyl-alpha-D-glucosamine; UDP-alpha-D-galactose; D-Fructose 6-phosphate; GDP-mannose; D-Glucose 1-phosphate; CMP-N-acetylneuraminate; UDP-glucuronate; UDP-N-acetyl-D-galactosamine; N-Acetylneuraminate; D-Mannose 6-phosphate; GDP-L-fucose; CDP-glucose; UDP-D-galacturonate; D-Mannose 1-phosphate; N-Acetyl-D-mannosamine; dTDP-4-dehydro-beta-L-rhamnose; dTDP-glucose; UDP-N-acetyl-D-mannosamine; CDP-4-dehydro-6-deoxy-D-glucose; GDP-4-dehydro-6-deoxy-D-mannose; CDP-abequose; UDP-L-iduronate; GDP-6-deoxy-D-talose; GDP-6-deoxy-D-mannose; dTDP-6-deoxy-beta-L-talose; dTDP-L-rhamnose; CDP-3,6-dideoxy-D-glucose; CDP-3,6-dideoxy-D-mannose; UDP-alpha-D-galactofuranose; dTDP-4-amino-4,6-dideoxy-D-glucose; CDP-4-dehydro-3,6-dideoxy-D-glucose; dTDP-4-amino-4,6-dideoxy-D-galactose; N-Acetyl-alpha-D-glucosamine 1-phosphate; UDP-N-acetyl-2-amino-2-deoxy-D-glucuronate; UDP-2-acetamido-4-dehydro-2,6-dideoxyglucose; UDP-2-acetamido-4-amino-2,4,6-trideoxy-alpha-D-glucose; dTDP-4-acetamido-4,6-dideoxy-D-glucose; UDP-N-acetyl-D-mannosaminouronate; dTDP-D-fucose; dTDP-4-oxo-6-deoxy-D-glucose; dTDP-3-oxo-6-deoxy-D-glucose; dTDP-3-amino-3,6-dideoxy-D-glucose; UDP-N-acetyl-D-galactosaminuronic acid; CDP-4-dehydro-3,6-dideoxy-D-glucose epimer; CDP-ascarylose; UDP-2,3-diacetamido-2,3-dideoxy-alpha-D-glucuronate; UDP-2,3-diacetamido-2,3-dideoxy-alpha-D-mannuronate; UDP-2-acetamido-2,6-dideoxy-beta-L-arabino-hexos-4-ulose; dTDP-3-amino-3,6-dideoxy-alpha-D-galactopyranose; dTDP-3-dehydro-6-deoxy-alpha-D-galactopyranose; UDP-4-amino-4,6-dideoxy-N-acetyl-beta-L-altrosamine; UDP-2,4-bis(acetamido)-2,4,6-trideoxy-beta-L-altropyranose; 2,4-Bis(acetamido)-2,4,6-trideoxy-beta-L-altropyranose; Pseudaminic acid; CMP-pseudaminic acid; dTDP-3-acetamido-3,6-dideoxy-alpha-D-galactopyranose; UDP-2-acetamido-3-amino-2,3-dideoxy-alpha-D-glucuronate; UDP-2-acetamido-2-deoxy-alpha-D-ribo-hex-3-uluronate; dTDP-4-acetamido-4,6-dideoxy-alpha-D-galactose; GDP-4-dehydro-3,6-dideoxy-alpha-D-mannose; GDP-beta-L-colitose; GDP-4-amino-4,6-dideoxy-alpha-D-mannose; GDP-4-acetamido-4,6-dideoxy-alpha-D-mannose; dTDP-alpha-D-fucofuranose; UDP-2-acetamido-2,6-dideoxy-beta-L-talose; UDP-2-acetamido-2,6-dideoxy-beta-L-lyxo-4-hexulose; UDP-N-acetyl-beta-L-fucosamine; UDP-2-acetamido-2-deoxy-alpha-D-galacturonamide; UDP-2,3-dideoxy-2-acetamido-3-acetamidino-alpha-D-mannuronic acid; UDP-2-acetamido-4-(D-alanylamino)-2,4,6-trideoxy-alpha-D-glucopyranose; UDP-2-acetamido-4-(D-alanylamino)-2,4,6-trideoxy-alpha-D-mannopyranose; 2-Acetamido-4-(D-alanylamino)-2,4,6-trideoxy-D-mannopyranose; 5-N-Acetyl-7-N-(D-alanyl)-legionaminic acid; CMP-5-N-acetyl-7-N-(D-alanyl)-legionaminic acid; UDP-2,4-diacetamido-2,4,6-trideoxy-beta-L-idose; UDP-2,4-diacetamido-2,4,6-trideoxy-beta-L-gulose; 2,4-Diacetamido-2,4,6-trideoxy-beta-L-gulose; 5,7-Diacetamido-3,5,7,9-tetradeoxy-L-glycero-D-galacto-non-2-ulosonic acid; CMP-5,7-diacetamido-3,5,7,9-tetradeoxy-L-glycero-D-galacto-non-2-ulosonic acid; dTDP-3-acetamido-3,6-dideoxy-alpha-D-glucose; UDP-2-acetamido-2,6-dideoxy-beta-L-mannose; UDP-2-acetamido-2,6-dideoxy-beta-L-glucose; UDP-2-acetamido-2,6-dideoxy-alpha-D-galactose; UDP-2-acetamido-2,6-dideoxy-alpha-D-glucose; UDP-2,6-dideoxy-2-acetamidino-beta-L-galactose; UDP-4-amino-4,6-dideoxy-N-acetyl-beta-L-idosamine; GDP-N-formyl-alpha-D-perosamine; UDP-2-acetamido-4-amino-2,4,6-trideoxy-D-galactose; UDP-2-acetamido-2-deoxy-L-altruronic acid

Name of this pathway: O-Antigen nucleotide sugar biosynthesis - Hymenobacter sediminicola
KEGG pathway hsk00541
Class: Metabolism > Glycan biosynthesis and metabolism

The O-antigen is a repetitive glycan polymer with a repeat unit of two to six sugar residues, and comprises the outermost and immunogenic domain of the lipopolysaccharide (map00540). Most of the sugar residues are derived from nucleotide sugars and the genes for their biosynthesis seem to be well conserved among Gram-negative bacterial species. They include UDP-sugars synthesized from Glc-1P via UDP-Glc or from GlcNAc-1P via UDP-GlcNAc, GDP-sugars synthesized from Fru-6P via GDP-Man, and dTDP-sugars and CDP-sugars synthesized from Glc-1P via dTDP-Glc and CDP-Glc, respectively. CMP-sugars are also synthesized from UDP-GlcNAc. The O-antigen nucleotide sugar biosynthesis genes often form gene clusters with glycosyltransferase genes and other processing genes such as for translocation and polymerization.

[Modules complete in this genome]
* CMP-KDO biosynthesis, ribulose-5P => CMP-KDO (M00063)
* ADP-LDmanHep biosynthesis, sedoheptulose-7P => ADP-LDmanHep (M00064)
* dTDP-L-Rha biosynthesis, Glc-1P => dTDP-L-Rha (M00793)
* GDP-L-Fuc biosynthesis, GDP-Man => GDP-L-Fuc (M01016)
* UDP-GalNAcA biosynthesis, UDP-GlcNAc => UDP-GalNAcA (M01036)
* dTDP-D-Fuc4NAc biosynthesis, Glc-1P => dTDP-D-Fuc4NAc (M01025)

[Related pathways]
* Amino sugar and nucleotide sugar metabolism
